A KEGG organism pathway
Organism: Rhodobiaceae bacterium SMS8 (Prokaryotes > Bacteria > Alphaproteobacteria > unclassified Rhodobiaceae)
Derived from the reference map by orthology, which does not show that the pathway is active here.
Only part of this genome's gene assignments is listed here.

## Reaction sequence 1
Step 1: Pyruvate + Thiamin diphosphate => 2-(alpha-Hydroxyethyl)thiamine diphosphate. Pyruvate + Thiamin diphosphate <=> 2-(alpha-Hydroxyethyl)thiamine diphosphate + CO2 (R00014, EC 1.2.4.1). Catalysed by pyruvate dehydrogenase E1 component subunit alpha: acoA (RHODOSMS8_00928); pyruvate dehydrogenase E1 component subunit beta: bfmBAB (RHODOSMS8_00929).
Step 2: 2-(alpha-Hydroxyethyl)thiamine diphosphate + Enzyme N6-(lipoyl)lysine <=> [Dihydrolipoyllysine-residue acetyltransferase] S-acetyldihydrolipoyllysine + Thiamin diphosphate (R03270, EC 1.2.4.1). Catalysed by pyruvate dehydrogenase E1 component subunit alpha: acoA; pyruvate dehydrogenase E1 component subunit beta: bfmBAB.
Step 3: [Dihydrolipoyllysine-residue acetyltransferase] S-acetyldihydrolipoyllysine => Acetyl-CoA + Enzyme N6-(dihydrolipoyl)lysine. Acetyl-CoA + Enzyme N6-(dihydrolipoyl)lysine <=> CoA + [Dihydrolipoyllysine-residue acetyltransferase] S-acetyldihydrolipoyllysine (R02569, EC 2.3.1.12). Catalysed by pyruvate dehydrogenase E2 component (dihydrolipoyllysine-residue acetyltransferase): pdhC (RHODOSMS8_00930).
* Alternative to steps 1-3: Pyruvate => Acetyl-CoA. Pyruvate + CoA + NAD+ <=> Acetyl-CoA + CO2 + NADH + H+ (R00209, EC 1.2.1.104). Catalysed by pyruvate dehydrogenase E1 component subunit alpha: acoA; pyruvate dehydrogenase E1 component subunit beta: bfmBAB; dihydrolipoyl dehydrogenase: lpdC (RHODOSMS8_00931), lpd3 (RHODOSMS8_02833); pyruvate dehydrogenase E2 component (dihydrolipoyllysine-residue acetyltransferase): pdhC.
Step 4: Enzyme N6-(dihydrolipoyl)lysine <=> Enzyme N6-(lipoyl)lysine. Enzyme N6-(dihydrolipoyl)lysine + NAD+ <=> Enzyme N6-(lipoyl)lysine + NADH + H+ (R07618, EC 1.8.1.4). Catalysed by dihydrolipoyl dehydrogenase: lpdC, lpd3.

## Reaction sequence 2
Step 1: Octanoyl-[acp] => [Lipoyl-carrier protein E2]-N6-octanoyl-L-lysine. Octanoyl-[acp] + Lipoyl-carrier protein E2 <=> [Lipoyl-carrier protein E2]-N6-octanoyl-L-lysine + Acyl-carrier protein (R12427, EC 2.3.1.181). Catalysed by lipoyl(octanoyl) transferase: lipB (RHODOSMS8_01381).
Step 2: [Lipoyl-carrier protein E2]-N6-octanoyl-L-lysine => Enzyme N6-(dihydrolipoyl)lysine. [Lipoyl-carrier protein E2]-N6-octanoyl-L-lysine + [Fe-S] cluster scaffold protein carrying a [4Fe-4S]2+ cluster + 2 S-Adenosyl-L-methionine + 2 Reduced [2Fe-2S] ferredoxin + 8 H+ <=> Enzyme N6-(dihydrolipoyl)lysine + [Fe-S] cluster scaffold protein + 2 Hydrogen sulfide + 4 Fe2+ + 2 L-Methionine + 2 5'-Deoxyadenosine + 2 Oxidized [2Fe-2S] ferredoxin (R12423, EC 2.8.1.8). Catalysed by lipoyl synthase: lipA (RHODOSMS8_00934).
Step 3: From the substrate of step 1: Octanoyl-[acp] => [Glycine cleavage system H]-N6-octanoyl-L-lysine. Octanoyl-[acp] + Glycine cleavage system H <=> [Glycine cleavage system H]-N6-octanoyl-L-lysine + Acyl-carrier protein (R12428, EC 2.3.1.181). Catalysed by lipoyl(octanoyl) transferase: lipB.
Step 4: [Glycine cleavage system H]-N6-octanoyl-L-lysine => Dihydrolipoylprotein. [Glycine cleavage system H]-N6-octanoyl-L-lysine + [Fe-S] cluster scaffold protein carrying a [4Fe-4S]2+ cluster + 2 S-Adenosyl-L-methionine + 2 Reduced [2Fe-2S] ferredoxin + 8 H+ <=> Dihydrolipoylprotein + [Fe-S] cluster scaffold protein + 2 Hydrogen sulfide + 4 Fe2+ + 2 L-Methionine + 2 5'-Deoxyadenosine + 2 Oxidized [2Fe-2S] ferredoxin (R12424, EC 2.8.1.8). Catalysed by lipoyl synthase: lipA.

## Reaction sequence 3
Step 1: Glycine + Lipoylprotein <=> [Protein]-S8-aminomethyldihydrolipoyllysine + CO2 (R03425, EC 1.4.4.2). Catalysed by glycine cleavage system P protein (glycine dehydrogenase) subunit 1: gcvPA (RHODOSMS8_00235); glycine cleavage system P protein (glycine dehydrogenase) subunit 2: gcvPB (RHODOSMS8_00236).
Step 2: [Protein]-S8-aminomethyldihydrolipoyllysine + Tetrahydrofolate <=> Dihydrolipoylprotein + 5,10-Methylenetetrahydrofolate + Ammonia (R04125, EC 2.1.2.10). Catalysed by glycine cleavage system T protein (aminomethyltransferase): gcvT (RHODOSMS8_00542).
Step 3: Dihydrolipoylprotein <=> Lipoylprotein. Dihydrolipoylprotein + NAD+ <=> Lipoylprotein + NADH + H+ (R03815, EC 1.8.1.4). Catalysed by dihydrolipoyl dehydrogenase: lpdC, lpd3.
Step 4: From the substrate of step 2: Glycine + Tetrahydrofolate => Ammonia + 5,10-Methylenetetrahydrofolate. Glycine + Tetrahydrofolate + NAD+ <=> 5,10-Methylenetetrahydrofolate + Ammonia + CO2 + NADH + H+ (R01221, EC 1.4.1.27). Catalysed by glycine cleavage system P protein (glycine dehydrogenase) subunit 1: gcvPA; glycine cleavage system P protein (glycine dehydrogenase) subunit 2: gcvPB; dihydrolipoyl dehydrogenase: lpdC, lpd3; glycine cleavage system T protein (aminomethyltransferase): gcvT; glycine cleavage system H protein: gcvH (RHODOSMS8_00234).

## Further reactions
* 2-Oxoglutarate + Thiamin diphosphate => 3-Carboxy-1-hydroxypropyl-ThPP. 2-Oxoglutarate + Thiamin diphosphate <=> 3-Carboxy-1-hydroxypropyl-ThPP + CO2 (R00621, EC 1.2.4.2). Catalysed by 2-oxoglutarate dehydrogenase E1 component: sucA (RHODOSMS8_02835).
* 3-Carboxy-1-hydroxypropyl-ThPP + Enzyme N6-(lipoyl)lysine <=> [Dihydrolipoyllysine-residue succinyltransferase] S-succinyldihydrolipoyllysine + Thiamin diphosphate (R03316, EC 1.2.4.2). Catalysed by 2-oxoglutarate dehydrogenase E1 component: sucA.
* [Dihydrolipoyllysine-residue succinyltransferase] S-glutaryldihydrolipoyllysine => Enzyme N6-(dihydrolipoyl)lysine + Glutaryl-CoA. Glutaryl-CoA + Enzyme N6-(dihydrolipoyl)lysine <=> CoA + [Dihydrolipoyllysine-residue succinyltransferase] S-glutaryldihydrolipoyllysine (R02571, EC 2.3.1.61). Catalysed by 2-oxoglutarate dehydrogenase E2 component (dihydrolipoamide succinyltransferase): sucB (RHODOSMS8_02834).
* [Dihydrolipoyllysine-residue succinyltransferase] S-succinyldihydrolipoyllysine => Succinyl-CoA + Enzyme N6-(dihydrolipoyl)lysine. Succinyl-CoA + Enzyme N6-(dihydrolipoyl)lysine <=> CoA + [Dihydrolipoyllysine-residue succinyltransferase] S-succinyldihydrolipoyllysine (R02570, EC 2.3.1.61). Catalysed by 2-oxoglutarate dehydrogenase E2 component (dihydrolipoamide succinyltransferase): sucB.

The pathway described above: Lipoic acid metabolism - Rhodobiaceae bacterium SMS8
KEGG pathway rbs00785
Class: Metabolism > Metabolism of cofactors and vitamins

## Modules complete in this genome
* Glycine cleavage system (M00621)
* Pyruvate oxidation, pyruvate => acetyl-CoA (M00307)
* Lipoic acid biosynthesis, plants and bacteria, octanoyl-ACP => dihydrolipoyl-E2/H (M00881)
